Organism: Hordeum vulgare
Source: MapMan bin assignment (PLAZA 5.0)

Genes assigned to this bin (4):
Horvu_MOREX_2H01G289300, Horvu_MOREX_3H01G476400, Horvu_MOREX_3H01G686300, Horvu_MOREX_4H01G424700

MapMan bin: Protein biosynthesis > ribosome biogenesis > large ribosomal subunit (LSU) > LSU proteome > component RPL38
Identifier: 17.1.2.1.41
Parent bin: Protein biosynthesis > ribosome biogenesis > large ribosomal subunit (LSU) > LSU proteome
